Chloroalkane and chloroalkene degradation in unclassified Ruminococcus (metagenomic species pangenome msp_0717)
Subsystem of Gut microbiome atlas model msp_0717, a genome-scale metabolic model of unclassified Ruminococcus (metagenomic species pangenome msp_0717). It holds 5 reactions.
The model file names no subsystems; reactions are grouped by the subsystem or pathway that their identifiers have in BiGG, VMH, KEGG or MetaCyc, so a group may be only a fragment of its pathway.

1. 1,2-Dichloroethane halidohydrolase (rxn03596), EC 3.8.1.5
   H2O + Dutch liquid <=> H+ + Cl- + 2-Chloroethanol  (cytosol)

2. trans-1,3-Dichloropropene chlorohydrolase (rxn03668), EC 3.8.1.5
   H2O + trans-1,3-Dichloropropene <=> H+ + Cl- + trans-3-Chloro-2-propene-1-ol  (cytosol)

3. cis-1,3-Dichloropropene chlorohydrolase (rxn03669), EC 3.8.1.5
   H2O + cis-1,3-Dichloropropene <=> H+ + Cl- + cis-3-Chloro-2-propene-1-ol  (cytosol)

4. cis-3-Chloro-2-propene-1-ol:NAD+ oxidoreductase (rxn14089), EC 1.1.1.1
   NAD + cis-3-Chloro-2-propene-1-ol <=> NADH + H+ + cis-3-Chloroallyl aldehyde  (cytosol)

5. trans-3-Chloro-2-propene-1-ol:NAD+ oxidoreductase (rxn14054), EC 1.1.1.1
   NAD + trans-3-Chloro-2-propene-1-ol <=> NADH + H+ + 3-Chloroallyl aldehyde  (cytosol)